Phytohormone action > ethylene > perception and signal transduction > receptor regulatory factor (RTE/RTH)
Oryza alta, MapMan bin assignment (PLAZA 5.0)

Identifier: 11.5.2.2
Parent bin: Phytohormone action > ethylene > perception and signal transduction

Genes assigned to this bin (6):
- GWHGAZTO004675
- GWHGAZTO027153
- GWHGAZTO035941
- GWHGAZTO057050
- GWHGAZTO077031
- GWHGAZTO084883
